UMP biosynthesis via de novo pathway in Winogradskyella eximia

Class: Pyrimidine metabolism. Proteins placed by automatic annotation (unreviewed entries).

Sub-pathway: (S)-dihydroorotate from bicarbonate
Step 1 of 3: carbamoyl-phosphate synthase (glutamine-hydrolyzing) (EC 6.3.5.5); glutaminase (EC 3.5.1.2). Genes: carA (DFQ10_10965, A0A3D9GYY3)
  hydrogencarbonate + L-glutamine + 2 ATP + H2O = carbamoyl phosphate + L-glutamate + 2 ADP + phosphate + 2 H(+) [RHEA:18633]
  L-glutamine + H2O = L-glutamate + NH4(+) [RHEA:15889]
Step 2 of 3: aspartate carbamoyltransferase (EC 2.1.3.2). Genes: pyrB (DFQ10_110101, A0A3D9GQ53)
  carbamoyl phosphate + L-aspartate = N-carbamoyl-L-aspartate + phosphate + H(+) [RHEA:20013]

Sub-pathway: orotate from (S)-dihydroorotate (quinone route)
Step 1 of 1: dihydroorotate dehydrogenase (quinone) (EC 1.3.5.2). Genes: pyrD (DFQ10_102455, A0A3D9H7Y3)
  (S)-dihydroorotate + a quinone = orotate + a quinol [RHEA:30187]

Sub-pathway: UMP from orotate
Step 1 of 2: orotate phosphoribosyltransferase (EC 2.4.2.10). Genes: pyrE (DFQ10_10950, A0A3D9GYW6)
  orotidine 5'-phosphate + diphosphate = orotate + 5-phospho-alpha-D-ribose 1-diphosphate [RHEA:10380]
Step 2 of 2: orotidine-5'-phosphate decarboxylase (EC 4.1.1.23). Genes: pyrF (DFQ10_1011070, A0A3D9HCS9)
  orotidine 5'-phosphate + H(+) = UMP + CO2 [RHEA:11596]
